Galactose metabolism in Croceicoccus marinus

Class: Carbohydrate metabolism. Proteins placed by automatic annotation (unreviewed entries).

Member: UDP-glucose 4-epimerase (EC 5.1.3.2). Genes: A9D14_14145 (A0A1Z1FEC3)
  UDP-alpha-D-glucose = UDP-alpha-D-galactose [RHEA:22168]
